Type II secretion/Type IV pili in Urbifossiella limnaea ETA A1

Genome GCF_007747215.1 (Planctomycetota); 11 of 27 orthologous groups present.

- FimT, Type IV pilus assembly protein FimT or FimU (COG4970): ETAA1_RS00410 (WP_202920554.1, 182 aa), ETAA1_RS19705 (WP_145241456.1, 376 aa)
- GspD, Type II/type III secretion systems/type IV pilus secretin GspD/PulD/PilQ/YscC/InvG/EscC/HrcC,GspD/ SctC family (COG1450): ETAA1_RS22510 (WP_145242496.1, 1422 aa), ETAA1_RS29635 (WP_145244214.1, 415 aa), ETAA1_RS29640 (WP_202920508.1, 264 aa), ETAA1_RS32465 (WP_202920456.1, 2187 aa)
- GspE, Type II secretion system/type IV pilus assembly ATPase GspE/PulE/PilB (COG2804): ETAA1_RS00395 (WP_145233314.1, 587 aa), ETAA1_RS12135 (WP_145238209.1, 330 aa), ETAA1_RS19675 (WP_145241447.1, 573 aa), ETAA1_RS19685 (WP_202920270.1, 665 aa), ETAA1_RS24965 (WP_202920388.1, 373 aa)
- GspF, Type II secretion system/type IV pilus membrane platform protein GspF/PulF/PilC (COG1459): ETAA1_RS00400 (WP_145233316.1, 403 aa), ETAA1_RS10695 (WP_202920818.1, 343 aa), ETAA1_RS19690 (WP_145241451.1, 412 aa), ETAA1_RS24970 (WP_202920389.1, 346 aa), ETAA1_RS24975 (WP_145243209.1, 410 aa)
- GspL, Type II secretion system/type IV pilus alignment protein GspL/PulL/PilM (COG4972): ETAA1_RS26685 (WP_145243687.1, 853 aa)
- GspO, Type II secretion system/type IV prepilin peptidase GspO/PulO/PilD (COG1989): ETAA1_RS20830 (WP_145241878.1, 378 aa)
- GspO, Type II secretion system/type IV prepilin peptidase GspO/PulO/PilD (COG2165): ETAA1_RS00265 (WP_145244519.1, 315 aa), ETAA1_RS00595 (WP_145244525.1, 320 aa), ETAA1_RS00945 (WP_145233487.1, 316 aa), ETAA1_RS01635 (WP_145233733.1, 264 aa), ETAA1_RS02155 (WP_145244537.1, 345 aa), ETAA1_RS03430 (WP_145244558.1, 290 aa), ETAA1_RS05270 (WP_145234967.1, 268 aa), ETAA1_RS06100 (WP_145235256.1, 310 aa), ETAA1_RS06830 (WP_202920711.1, 341 aa), ETAA1_RS06960 (WP_145235534.1, 293 aa), ETAA1_RS11575 (WP_145237897.1, 314 aa), ETAA1_RS12980 (WP_202920862.1, 300 aa), ETAA1_RS13150 (WP_145238758.1, 324 aa), ETAA1_RS14055 (WP_145239263.1, 341 aa), ETAA1_RS15405 (WP_261342020.1, 337 aa), ETAA1_RS19695 (WP_145241452.1, 307 aa), ETAA1_RS19710 (WP_145241458.1, 387 aa), ETAA1_RS20430 (WP_202920288.1, 329 aa), ETAA1_RS21385 (WP_202920312.1, 278 aa), ETAA1_RS21685 (WP_145242193.1, 326 aa), ETAA1_RS23225 (WP_145242753.1, 343 aa), ETAA1_RS23950 (WP_145243015.1, 323 aa), ETAA1_RS23960 (WP_145243017.1, 345 aa), ETAA1_RS23975 (WP_145243020.1, 169 aa), ETAA1_RS24420 (WP_145243103.1, 286 aa), ETAA1_RS24985 (WP_145243211.1, 161 aa), ETAA1_RS26800 (WP_145243705.1, 357 aa), ETAA1_RS29145 (WP_238389319.1, 281 aa), ETAA1_RS30040 (WP_202920514.1, 343 aa), ETAA1_RS31200 (WP_145244496.1, 328 aa), ETAA1_RS32635 (WP_145233623.1, 263 aa), ETAA1_RS32760 (WP_145235243.1, 567 aa)
- PulJ, Type II secretion system protein PulJ/XcpW (COG4795): ETAA1_RS19715 (WP_145241460.1, 439 aa), ETAA1_RS33285 (WP_202920555.1, 485 aa)
- PilF, Type IV pilus assembly pilotin PilF, contains TPR repeats (COG3063): ETAA1_RS02060 (WP_145233877.1, 259 aa), ETAA1_RS05215 (WP_145234947.1, 954 aa), ETAA1_RS13200 (WP_145238790.1, 908 aa), ETAA1_RS15255 (WP_145239871.1, 853 aa), ETAA1_RS20970 (WP_145241932.1, 226 aa), ETAA1_RS25330 (WP_202920394.1, 1031 aa)
- PilT, Type IV pilus retraction ATPase PilT/PilU (COG2805): ETAA1_RS13390 (WP_238389437.1, 390 aa), ETAA1_RS13885 (WP_145239162.1, 365 aa), ETAA1_RS19680 (WP_145241449.1, 396 aa)
- PilV, Type IV pilus minor pilin/pseudopilin PilV (COG4967): ETAA1_RS00415 (WP_145233318.1, 159 aa)
Not found in this genome: EpsS (COG6003), GspC (COG3031), GspM (COG3166), GspN (COG6001), GspS (COG6002), ComE (COG4796), PilO (COG3167), FimV (COG3170), PilA (COG4969), PilE (COG4968), PilJ (COG6004), PilW (COG4966), PilX (COG4726), PilY1 (COG3419), PilX2 (COG6006), PilY2 (COG6005)
